Integrated stress response (ISR) signaling pathway - Drosophila virilis
KEGG pathway dvi04156
Organism: Drosophila virilis (Eukaryotes > Animals > Insects > Diptera)
Projected from a reference pathway through KEGG orthologs, so not all of it need apply to this organism.
Class: Cellular Processes > Cell growth and death

Genes:
Hsc70-3 (6633411): endoplasmic reticulum chaperone BiP [K09490; EC 5.6.1.10]
PEK (6633051): eukaryotic translation initiation factor 2-alpha kinase isoform X1 [K08860; EC 2.7.11.1]
Gcn2 (6631055): eIF-2-alpha kinase GCN2 isoform X2 [K16196; EC 2.7.11.1]
Atg8b (6632943): gamma-aminobutyric acid receptor-associated protein [K08341]
Atg8a (6636118): gamma-aminobutyric acid receptor-associated protein [K08341]
Hsp83 (6622415): heat shock protein 83 [K04079]
Chchd2 (6636106): coiled-coil-helix-coiled-coil-helix domain-containing protein 2 isoform X1 [K22758]
Lon (6622872): lon protease homolog, mitochondrial isoform X4 [K08675; EC 3.4.21.53]
eIF2alpha (6631967): eukaryotic translation initiation factor 2 subunit 1 [K03237]
eIF2beta (6622491): eukaryotic translation initiation factor 2 subunit 2 [K03238]
eIF2Balpha (6635213): translation initiation factor eIF2B subunit alpha isoform X1 [K03239]
eIF2Bbeta (6636653): translation initiation factor eIF2B subunit beta [K03754]
eIF2Bgamma (6625341): translation initiation factor eIF2B subunit gamma [K03241]
eIF2Bdelta (6626896): translation initiation factor eIF2B subunit delta [K03680]
eIF2Bepsilon (6633449): translation initiation factor eIF2B subunit epsilon [K03240]
Pp1-13C (26531416): serine/threonine-protein phosphatase alpha-3 isoform [K06269; EC 3.1.3.16]
6624373: uncharacterized protein [K06269; EC 3.1.3.16]
PpY-55A (6625029): serine/threonine-protein phosphatase PP-Y [K06269; EC 3.1.3.16]
6627019: serine/threonine-protein phosphatase alpha-2 isoform [K06269; EC 3.1.3.16]
Pp1alpha-96A (6629522): serine/threonine-protein phosphatase alpha-1 isoform [K06269; EC 3.1.3.16]
Pp1-87B (6629847): serine/threonine-protein phosphatase alpha-2 isoform [K06269; EC 3.1.3.16]
flw (6636003): serine/threonine-protein phosphatase beta isoform isoform X1 [K06269; EC 3.1.3.16]
Hsc70-5 (6626677): heat shock 70 kDa protein cognate 5 [K04043]
Hsp60B (6627591): 60 kDa heat shock protein homolog 1, mitochondrial [K04077; EC 5.6.1.7]
Hsp60C (6627949): 60 kDa heat shock protein homolog 2, mitochondrial [K04077; EC 5.6.1.7]
Hsp60A (6634448): heat shock protein 60A [K04077; EC 5.6.1.7]
mTor (6627365): serine/threonine-protein kinase mTor [K07203; EC 2.7.11.1]
Lst8 (6632088): protein LST8 homolog [K08266]
Tti1 (6629889): TELO2-interacting protein 1 homolog [K20403]
6630022: glutathione-specific gamma-glutamylcyclotransferase 1 [K07232; EC 4.3.2.7]
